A KEGG organism pathway
Organism: Candidatus Fermentimicrarchaeum limneticum (Prokaryotes > Archaea > Microcaldota > Fermentimicrarchaeum)
Projected from a reference pathway through KEGG orthologs, so not all of it need apply to this organism.

Reactions
Acetoacetyl-[acp] <=> (3R)-3-Hydroxybutanoyl-[acyl-carrier protein]. (3R)-3-Hydroxybutanoyl-[acyl-carrier protein] + NADP+ <=> Acetoacetyl-[acp] + NADPH + H+ (R04533, EC 1.1.1.100). Catalysed by 3-oxoacyl-[acyl-carrier protein] reductase: Sv326_0003.
3-Oxohexanoyl-[acp] <=> (3R)-3-Hydroxyhexanoyl-[acyl-carrier protein]. (3R)-3-Hydroxyhexanoyl-[acyl-carrier protein] + NADP+ <=> 3-Oxohexanoyl-[acp] + NADPH + H+ (R04953, EC 1.1.1.100). Catalysed by 3-oxoacyl-[acyl-carrier protein] reductase: Sv326_0003.
3-Oxooctanoyl-[acp] <=> (3R)-3-Hydroxyoctanoyl-[acyl-carrier protein]. (3R)-3-Hydroxyoctanoyl-[acyl-carrier protein] + NADP+ <=> 3-Oxooctanoyl-[acp] + NADPH + H+ (R04536, EC 1.1.1.100). Catalysed by 3-oxoacyl-[acyl-carrier protein] reductase: Sv326_0003.
3-Oxodecanoyl-[acp] <=> (3R)-3-Hydroxydecanoyl-[acyl-carrier protein]. (3R)-3-Hydroxydecanoyl-[acyl-carrier protein] + NADP+ <=> 3-Oxodecanoyl-[acp] + NADPH (R04534, EC 1.1.1.100). Catalysed by 3-oxoacyl-[acyl-carrier protein] reductase: Sv326_0003.
3-Oxododecanoyl-[acp] <=> (3R)-3-Hydroxydodecanoyl-[acyl-carrier protein]. (3R)-3-Hydroxydodecanoyl-[acyl-carrier protein] + NADP+ <=> 3-Oxododecanoyl-[acp] + NADPH + H+ (R04964, EC 1.1.1.100). Catalysed by 3-oxoacyl-[acyl-carrier protein] reductase: Sv326_0003.
3-Oxotetradecanoyl-[acp] <=> (3R)-3-Hydroxytetradecanoyl-[acyl-carrier protein]. (3R)-3-Hydroxytetradecanoyl-[acyl-carrier protein] + NADP+ <=> 3-Oxotetradecanoyl-[acp] + NADPH + H+ (R04566, EC 1.1.1.100). Catalysed by 3-oxoacyl-[acyl-carrier protein] reductase: Sv326_0003.
3-Oxohexadecanoyl-[acp] <=> (3R)-3-Hydroxypalmitoyl-[acyl-carrier protein]. (3R)-3-Hydroxypalmitoyl-[acyl-carrier protein] + NADP+ <=> 3-Oxohexadecanoyl-[acp] + NADPH + H+ (R04543, EC 1.1.1.100). Catalysed by 3-oxoacyl-[acyl-carrier protein] reductase: Sv326_0003.
3-Oxoacyl-[acyl-carrier protein] <=> (3R)-3-Hydroxyacyl-[acyl-carrier protein]. (3R)-3-Hydroxyacyl-[acyl-carrier protein] + NADP+ <=> 3-Oxoacyl-[acyl-carrier protein] + NADPH + H+ (R02767, EC 1.1.1.100). Catalysed by 3-oxoacyl-[acyl-carrier protein] reductase: Sv326_0003.
3-Oxostearoyl-[acp] <=> (3R)-3-Hydroxyoctadecanoyl-[acyl-carrier protein]. 3-Oxostearoyl-[acp] + NADPH + H+ <=> (3R)-3-Hydroxyoctadecanoyl-[acyl-carrier protein] + NADP+ (R07763, EC 1.1.1.100). Catalysed by 3-oxoacyl-[acyl-carrier protein] reductase: Sv326_0003.

This pathway is Fatty acid biosynthesis - Candidatus Fermentimicrarchaeum limneticum.
KEGG pathway flt00061
Class: Metabolism > Lipid metabolism
